Glycolate biosynthesis in Pseudomonas azotoformans

Class: Organic acid metabolism. Proteins placed by automatic annotation (unreviewed entries).

Sub-pathway: glycolate from 2-phosphoglycolate
Step 1 of 1: phosphoglycolate phosphatase (EC 3.1.3.18). Genes: BLL37_13565 (A0A1V2JL56)
  2-phosphoglycolate + H2O = glycolate + phosphate [RHEA:14369]
